Methylglyoxal degradation in Limimaricola hongkongensis DSM 17492

Class: Secondary metabolite metabolism. Proteins placed by automatic annotation (unreviewed entries).

Sub-pathway: (R)-lactate from methylglyoxal
Step 2 of 2: hydroxyacylglutathione hydrolase (EC 3.1.2.6). Genes: gloB (Lokhon_01426, A0A017HEA0)
  an S-(2-hydroxyacyl)glutathione + H2O = a 2-hydroxy carboxylate + glutathione + H(+) [RHEA:21864]
